MapMan bin: Multi-process regulation > phosphatidylinositol and inositol phosphate system > biosynthesis > lyso-phosphatidylinositol acyltransferase (LPIAT)
Species: Triticum aestivum
Database: MapMan bin assignment (PLAZA 5.0)
Identifier: 27.5.1.2
Parent bin: Multi-process regulation > phosphatidylinositol and inositol phosphate system > biosynthesis

Genes assigned to this bin (3):
- LOC123063243 (uncharacterized LOC123063243)
- LOC123072161 (uncharacterized LOC123072161)
- LOC123080432 (uncharacterized LOC123080432)
